Histidine metabolism in unclassified Ruminococcaceae (metagenomic species pangenome msp_0291)
Subsystem of Gut microbiome atlas model msp_0291, a genome-scale metabolic model of unclassified Ruminococcaceae (metagenomic species pangenome msp_0291). It holds 10 reactions.
The model file names no subsystems; reactions are grouped by the subsystem or pathway that their identifiers have in BiGG, VMH, KEGG or MetaCyc, so a group may be only a fragment of its pathway.

1. 1-(5-Phospho-D-ribosyl)-ATP:pyrophosphate phosphoribosyl-transferase (rxn00789), EC 2.4.2.17
   ATP + PRPP → PPi + Phosphoribosyl-ATP  (cytosol)

2. Phosphoribosyl-ATP pyrophosphohydrolase (rxn02834), EC 3.6.1.31
   H2O + Phosphoribosyl-ATP → PPi + Phosphoribosyl-AMP  (cytosol)

3. 1-(5-phospho-D-ribosyl)-AMP 1,6-hydrolase (rxn02835), EC 3.5.4.19
   H2O + Phosphoribosyl-AMP ⇌ phosphoribosylformiminoaicar-phosphate  (cytosol)

4. N-(5'-Phospho-D-ribosylformimino)-5-amino-1- (rxn03175), EC 5.3.1.16
   phosphoribosylformiminoaicar-phosphate ⇌ phosphoribulosylformimino-AICAR-phosphate  (cytosol)

5. Imidazole-glycerol-3-phosphate synthase (rxn03135), EC 2.4.2.-, 4.1.3.-, 4.3.2.10
   L-Glutamine + phosphoribulosylformimino-AICAR-phosphate → L-Glutamate + H+ + D-erythro-imidazol-glycerol-phosphate + AICAR  (cytosol)

6. 5-Formiminotetrahydrofolate:L-glutamate N-formiminotransferase (rxn01641), EC 2.1.2.5
   L-Glutamate + 5-Formiminotetrahydrofolate ⇌ Tetrahydrofolate + N-Formimino-L-glutamate  (cytosol)

7. 5-Amino-2-oxopentanoate:2-oxoglutarate aminotransferase (rxn02320), EC 2.6.1.9
   2-Oxoglutarate + L-histidinol-phosphate ⇌ L-Glutamate + imidazole acetol-phosphate  (cytosol)

8. D-erythro-1-(Imidazol-4-yl)glycerol 3-phosphate hydro-lyase (rxn02473), EC 4.2.1.19
   D-erythro-imidazol-glycerol-phosphate → H2O + imidazole acetol-phosphate  (cytosol)

9. 4-imidazolone-5-propanoate amidohydrolase (rxn01642), EC 3.5.2.7
   H2O + 4-Imidazolone-5-propanoate → N-Formimino-L-glutamate  (cytosol)

10. L-Histidinol-phosphate phosphohydrolase (rxn02160), EC 3.1.3.15
   H2O + L-histidinol-phosphate → Phosphate + H+ + L-Histidinol  (cytosol)